A KEGG organism pathway
Organism: Xenorhabdus stockiae (Prokaryotes > Bacteria > Enterobacteria > Xenorhabdus)
Derived from the reference map by orthology, which does not show that the pathway is active here.
Only part of this genome's gene assignments is listed here.

Reactions:
* L-Methionine => S-Adenosyl-L-methionine. Orthophosphate + Diphosphate + S-Adenosyl-L-methionine <=> ATP + L-Methionine + H2O (R00177, EC 2.5.1.6). Catalysed by S-adenosylmethionine synthetase: metK (AB0856_003217).

Name of this pathway: Biosynthesis of various plant secondary metabolites - Xenorhabdus stockiae
KEGG pathway xsk00999
Class: Metabolism > Biosynthesis of other secondary metabolites
